9925 (GEMsforTrophicLevels): Beta oxidation of di-unsaturated fatty acids (n-6) (mitochondrial)
Organism: Capra hircus
19 reactions and 18 genes.

1. HMR_3275, EC 1.3.8.7, 1.3.8.8, 1.3.8.9, 1.3.99.-
   FAD + linoleoyl-CoA → FADH2 + trans,cis,cis-2,9,12-octadecatrienoyl-CoA  (mitochondria)
   Genes: ACADL or LOC102190925 or LOC102179380 or ACAD9 or ACADVL
   Evidence: PMID 8973539, 10407780, 11356167

2. HMR_3277, EC 4.2.1.17
   H2O + trans,cis,cis-2,9,12-octadecatrienoyl-CoA → (3S)-3-hydroxylinoleoyl-CoA  (mitochondria)
   Genes: ECHS1 and EHHADH and HADHA
   Evidence: PMID 9920399, 10407780, 7923814, 9568246

3. HMR_3278, EC 1.1.1.35, 1.1.1.211
   (3S)-3-hydroxylinoleoyl-CoA + NAD+ → 3-oxolinoleoyl-CoA + H+ + NADH  (mitochondria)
   Genes: (ENSCHIG00000007828 or HADH) and HSD17B10 and HADHA
   Evidence: PMID 7846063

4. HMR_3279, EC 2.3.1.16, 1.1.1.211
   3-oxolinoleoyl-CoA + CoA → acetyl-CoA + cis,cis-palmito-7,10-dienoyl-CoA  (mitochondria)
   Genes: HADHA and ACAA2 and HADHB
   Evidence: PMID 10407780, 9920399, 7923814, 9568246

5. HMR_3280, EC 1.3.8.7, 1.3.8.8, 1.3.8.9, 1.3.99.-
   cis,cis-palmito-7,10-dienoyl-CoA + FAD → FADH2 + trans,cis,cis-2,7,10-hexadecatrienoyl-CoA  (mitochondria)
   Genes: ACADL or LOC102190925 or LOC102179380 or ACAD9 or ACADVL
   Evidence: PMID 8973539, 10407780, 11356167

6. HMR_3281, EC 4.2.1.17
   H2O + trans,cis,cis-2,7,10-hexadecatrienoyl-CoA → (3S)-3-hydroxy-cis,cis-palmito-7,10-dienoyl-CoA  (mitochondria)
   Genes: ECHS1 and EHHADH and HADHA
   Evidence: PMID 9920399, 9568246, 7923814, 10407780, 7775433

7. HMR_3282, EC 1.1.1.35, 1.1.1.211
   (3S)-3-hydroxy-cis,cis-palmito-7,10-dienoyl-CoA + NAD+ → 3-oxo-cis,cis-7,10-hexadecadienoyl-CoA + H+ + NADH  (mitochondria)
   Genes: (ENSCHIG00000007828 or HADH) and HSD17B10 and HADHA
   Evidence: PMID 10407780, 7775433

8. HMR_3283, EC 2.3.1.16, 1.1.1.211
   3-oxo-cis,cis-7,10-hexadecadienoyl-CoA + CoA → acetyl-CoA + cis,cis-myristo-5,8-dienoyl-CoA  (mitochondria)
   Genes: HADHA and ACAA2 and HADHB
   Evidence: PMID 10407780, 9568246, 7923814, 9920399, 7775433

9. HMR_3284, EC 1.3.8.7, 1.3.8.8, 1.3.8.9, 1.3.99.-
   cis,cis-myristo-5,8-dienoyl-CoA + FAD → FADH2 + trans-2-cis,cis-5,8-tetradecatrienoyl-CoA  (mitochondria)
   Genes: ACADL or LOC102190925 or LOC102179380 or ACAD9 or ACADVL
   Evidence: PMID 8973539, 10407780, 11356167

10. HMR_3285, EC 4.2.1.17
   H2O + trans-2-cis,cis-5,8-tetradecatrienoyl-CoA → 3(S)-hydroxy-(5Z,8Z)-tetradecadienoyl-CoA  (mitochondria)
   Genes: ECHS1 and EHHADH and HADHA

11. HMR_3286, EC 1.1.1.35, 1.1.1.211
   3(S)-hydroxy-(5Z,8Z)-tetradecadienoyl-CoA + NAD+ → 3-oxo-cis,cis-5,8-tetradecadienoyl-CoA + H+ + NADH  (mitochondria)
   Genes: (ENSCHIG00000007828 or HADH) and HSD17B10 and HADHA

12. HMR_3287, EC 2.3.1.16, 1.1.1.211
   3-oxo-cis,cis-5,8-tetradecadienoyl-CoA + CoA → acetyl-CoA + cis,cis-3,6-dodecadienoyl-CoA  (mitochondria)
   Genes: HADHA and ACAA2 and HADHB

13. HMR_3288, EC 5.3.3.8, 5.3.3.-
   cis,cis-3,6-dodecadienoyl-CoA → trans,cis-lauro-2,6-dienoyl-CoA  (mitochondria)
   Genes: ECI1 or EHHADH or ECI2 or ECH1
   Evidence: PMID 10407780

14. HMR_3290, EC 4.2.1.17
   H2O + trans,cis-lauro-2,6-dienoyl-CoA → (3S)-3-hydroxydodec-cis-6-enoyl-CoA  (mitochondria)
   Genes: ECHS1 and EHHADH and HADHA
   Evidence: PMID 9920399, 10407780, 7923814, 9568246

15. HMR_3292, EC 1.1.1.35, 1.1.1.211
   (3S)-3-hydroxydodec-cis-6-enoyl-CoA + NAD+ → 3-oxolaur-6-cis-enoyl-CoA + H+ + NADH  (mitochondria)
   Genes: (ENSCHIG00000007828 or HADH) and HSD17B10 and HADHA

16. HMR_3293, EC 2.3.1.16, 1.1.1.211
   3-oxolaur-6-cis-enoyl-CoA + CoA → 4-cis-decenoyl-CoA + acetyl-CoA  (mitochondria)
   Genes: HADHA and ACAA2 and HADHB
   Evidence: PMID 7923814, 9920399, 10407780, 9568246

17. HMR_3294, EC 1.3.8.7, 1.3.8.8, 1.3.8.9, 1.3.99.-
   4-cis-decenoyl-CoA + FAD → 2-trans-4-cis-decadienoyl-CoA + FADH2  (mitochondria)
   Genes: ACADL or LOC102190925 or LOC102179380 or ACAD9 or ACADVL
   Evidence: PMID 8973539, 10407780, 11356167

18. 2, 4-Dienoyl Coenzyme A Reductase (NADPH) (HMR_3296), EC 1.3.1.34
   2-trans-4-cis-decadienoyl-CoA + H+ + NADH → NAD+ + trans-3-decenoyl-CoA  (mitochondria)
   Genes: DECR1 or DECR2
   Evidence: PMID 7775433, 11356164

19. HMR_3298, EC 5.3.3.8
   (2E)-decenoyl-CoA ⇌ trans-3-decenoyl-CoA  (mitochondria)
   Genes: ECI1 or ECI2
   Evidence: PMID 11356164, 7775433